Lysine degradation - Flammeovirga pectinis
KEGG pathway fll00310
Organism: Flammeovirga pectinis (Prokaryotes > Bacteria > Bacteroidota > Flammeovirga)
Derived from the reference map by orthology, which does not show that the pathway is active here.
Only part of this genome's gene assignments is listed here.
Class: Metabolism > Amino acid metabolism

## Reactions
5-Oxopentanoate <=> Glutarate. 5-Oxopentanoate + NAD+ + H2O <=> Glutarate + NADH + H+ (R02401, EC 1.2.1.20). Catalysed by succinate-semialdehyde dehydrogenase / glutarate-semialdehyde dehydrogenase: EI427_22995.
Acetoacetyl-CoA => Acetyl-CoA. 2 Acetyl-CoA <=> CoA + Acetoacetyl-CoA (R00238, EC 2.3.1.9). Catalysed by acetyl-CoA C-acetyltransferase: EI427_09640.
L-2-Aminoadipate 6-semialdehyde <=> L-2-Aminoadipate (R13037). Catalysed by L-aminoadipate-semialdehyde dehydrogenase: EI427_11785.
[Dihydrolipoyllysine-residue succinyltransferase] S-glutaryldihydrolipoyllysine => Glutaryl-CoA. Glutaryl-CoA + Enzyme N6-(dihydrolipoyl)lysine <=> CoA + [Dihydrolipoyllysine-residue succinyltransferase] S-glutaryldihydrolipoyllysine (R02571, EC 2.3.1.61). Catalysed by 2-oxoglutarate dehydrogenase E2 component (dihydrolipoamide succinyltransferase): EI427_00520, odhB (EI427_09125).
Enzyme N6-(dihydrolipoyl)lysine => Enzyme N6-(lipoyl)lysine. Enzyme N6-(dihydrolipoyl)lysine + NAD+ <=> Enzyme N6-(lipoyl)lysine + NADH + H+ (R07618, EC 1.8.1.4). Catalysed by dihydrolipoyl dehydrogenase: lpdA (EI427_09120), lpdA (EI427_20025).
4-Trimethylammoniobutanal => 4-Trimethylammoniobutanoate. 4-Trimethylammoniobutanal + NAD+ + H2O <=> 4-Trimethylammoniobutanoate + NADH + H+ (R03283, EC 1.2.1.3). Catalysed by aldehyde dehydrogenase (NAD+): EI427_18685.
